Glycolysis / Gluconeogenesis - Nitratireductor rhodophyticola
KEGG pathway nrh00010
Organism: Nitratireductor rhodophyticola (Prokaryotes > Bacteria > Alphaproteobacteria > Nitratireductor)
The steps and any description are KEGG's general ones. This genome's genes are matched to them by orthology.
Class: Metabolism > Carbohydrate metabolism

Glycolysis is the process of converting glucose into pyruvate and generating small amounts of ATP (energy) and NADH (reducing power). It is a central pathway that produces important precursor metabolites: six-carbon compounds of glucose-6P and fructose-6P and three-carbon compounds of glycerone-P, glyceraldehyde-3P, glycerate-3P, phosphoenolpyruvate, and pyruvate. Acetyl-CoA, another important precursor metabolite, is produced by oxidative decarboxylation of pyruvate. When the enzyme genes of this pathway are examined in completely sequenced genomes, the reaction steps of three-carbon compounds from glycerone-P to pyruvate form a conserved core module, which is found in almost all organisms and which sometimes contains operon structures in bacterial genomes. Gluconeogenesis is a synthesis pathway of glucose from noncarbohydrate precursors. It is essentially a reversal of glycolysis with minor variations of alternative paths.

## Glycolysis (Embden-Meyerhof pathway), glucose => pyruvate (module M00001, complete in this genome)
1. alpha-D-Glucose => alpha-D-Glucose 6-phosphate. ATP + alpha-D-Glucose <=> ADP + alpha-D-Glucose 6-phosphate (R01786, EC 2.7.1.2). Catalysed by glucokinase: T8J41_05905.
2. alpha-D-Glucose 6-phosphate <=> D-Fructose 6-phosphate (R13199, EC 5.3.1.9). Catalysed by glucose-6-phosphate isomerase: pgi (T8J41_05015).
3. D-Fructose 6-phosphate => D-Fructose 1,6-bisphosphate. ATP + D-Fructose 6-phosphate <=> ADP + D-Fructose 1,6-bisphosphate (R00756, EC 2.7.1.11). Catalysed by ATP-dependent phosphofructokinase / diphosphate-dependent phosphofructokinase: T8J41_08120.
4. D-Fructose 1,6-bisphosphate <=> Glycerone phosphate + D-Glyceraldehyde 3-phosphate (R01068, EC 4.1.2.13). Catalysed by fructose-bisphosphate aldolase, class I: T8J41_07145.
5. Glycerone phosphate <=> D-Glyceraldehyde 3-phosphate. D-Glyceraldehyde 3-phosphate <=> Glycerone phosphate (R01015, EC 5.3.1.1). Catalysed by triosephosphate isomerase (TIM): tpiA (T8J41_16165).
6. D-Glyceraldehyde 3-phosphate <=> 3-Phospho-D-glyceroyl phosphate. D-Glyceraldehyde 3-phosphate + Orthophosphate + NAD+ <=> 3-Phospho-D-glyceroyl phosphate + NADH + H+ (R01061, EC 1.2.1.12). Catalysed by glyceraldehyde 3-phosphate dehydrogenase (phosphorylating): gap (T8J41_07160).
7. 3-Phospho-D-glyceroyl phosphate <=> 3-Phospho-D-glycerate. ATP + 3-Phospho-D-glycerate <=> ADP + 3-Phospho-D-glyceroyl phosphate (R01512, EC 2.7.2.3). Catalysed by phosphoglycerate kinase: T8J41_07150.
8. 3-Phospho-D-glycerate <=> 2-Phospho-D-glycerate. 2-Phospho-D-glycerate <=> 3-Phospho-D-glycerate (R01518, EC 5.4.2.11). Catalysed by 2,3-bisphosphoglycerate-dependent phosphoglycerate mutase: T8J41_05890.
9. 2-Phospho-D-glycerate <=> Phosphoenolpyruvate. 2-Phospho-D-glycerate <=> Phosphoenolpyruvate + H2O (R00658, EC 4.2.1.11). Catalysed by enolase 1/2/3: T8J41_09615, eno (T8J41_16140).
10. Phosphoenolpyruvate => Pyruvate. ATP + Pyruvate <=> ADP + Phosphoenolpyruvate (R00200, EC 2.7.1.40). Catalysed by pyruvate kinase: pyk (T8J41_07040).

## Gluconeogenesis, oxaloacetate => fructose-6P (module M00003, complete in this genome)
1. Oxaloacetate => Phosphoenolpyruvate. ATP + Oxaloacetate <=> ADP + Phosphoenolpyruvate + CO2 (R00341, EC 4.1.1.49). Catalysed by phosphoenolpyruvate carboxykinase (ATP): T8J41_05995.
2. Phosphoenolpyruvate <=> 2-Phospho-D-glycerate. Reaction R00658 (T8J41_09615, eno), as in step 9 of module M00001.
3. 2-Phospho-D-glycerate <=> 3-Phospho-D-glycerate. Reaction R01518 (T8J41_05890), as in step 8 of module M00001.
4. 3-Phospho-D-glycerate <=> 3-Phospho-D-glyceroyl phosphate. Reaction R01512 (T8J41_07150), as in step 7 of module M00001.
5. 3-Phospho-D-glyceroyl phosphate <=> D-Glyceraldehyde 3-phosphate. Reaction R01061 (gap), as in step 6 of module M00001.
6. D-Glyceraldehyde 3-phosphate <=> Glycerone phosphate. Reaction R01015 (tpiA), as in step 5 of module M00001.
7. Glycerone phosphate + D-Glyceraldehyde 3-phosphate <=> D-Fructose 1,6-bisphosphate. Reaction R01068 (T8J41_07145), as in step 4 of module M00001.
8. D-Fructose 1,6-bisphosphate => D-Fructose 6-phosphate. D-Fructose 1,6-bisphosphate + H2O <=> D-Fructose 6-phosphate + Orthophosphate (R00762, EC 3.1.3.11). Catalysed by fructose-1,6-bisphosphatase II / sedoheptulose-1,7-bisphosphatase: glpX (T8J41_14335).

## Pyruvate oxidation, pyruvate => acetyl-CoA (module M00307, complete in this genome)
1. Pyruvate + Thiamin diphosphate => 2-(alpha-Hydroxyethyl)thiamine diphosphate. Pyruvate + Thiamin diphosphate <=> 2-(alpha-Hydroxyethyl)thiamine diphosphate + CO2 (R00014, EC 1.2.4.1). Catalysed by pyruvate dehydrogenase E1 component subunit alpha: pdhA (T8J41_16130); pyruvate dehydrogenase E1 component subunit beta: T8J41_16125.
2. 2-(alpha-Hydroxyethyl)thiamine diphosphate + Enzyme N6-(lipoyl)lysine <=> [Dihydrolipoyllysine-residue acetyltransferase] S-acetyldihydrolipoyllysine + Thiamin diphosphate (R03270, EC 1.2.4.1). Catalysed by pyruvate dehydrogenase E1 component subunit alpha: pdhA; pyruvate dehydrogenase E1 component subunit beta: T8J41_16125.
3. [Dihydrolipoyllysine-residue acetyltransferase] S-acetyldihydrolipoyllysine <=> Acetyl-CoA + Enzyme N6-(dihydrolipoyl)lysine. Acetyl-CoA + Enzyme N6-(dihydrolipoyl)lysine <=> CoA + [Dihydrolipoyllysine-residue acetyltransferase] S-acetyldihydrolipoyllysine (R02569, EC 2.3.1.12). Catalysed by pyruvate dehydrogenase E2 component (dihydrolipoyllysine-residue acetyltransferase): T8J41_06960, T8J41_16120.
- Alternative to steps 1-3: Pyruvate => Acetyl-CoA. Pyruvate + CoA + NAD+ <=> Acetyl-CoA + CO2 + NADH + H+ (R00209, EC 1.2.1.104). Catalysed by pyruvate dehydrogenase E1 component subunit alpha: pdhA; pyruvate dehydrogenase E1 component subunit beta: T8J41_16125; dihydrolipoyl dehydrogenase: lpdA (T8J41_08330), lpdA (T8J41_16105); pyruvate dehydrogenase E2 component (dihydrolipoyllysine-residue acetyltransferase): T8J41_06960, T8J41_16120.
4. Enzyme N6-(dihydrolipoyl)lysine <=> Enzyme N6-(lipoyl)lysine. Enzyme N6-(dihydrolipoyl)lysine + NAD+ <=> Enzyme N6-(lipoyl)lysine + NADH + H+ (R07618, EC 1.8.1.4). Catalysed by dihydrolipoyl dehydrogenase: lpdA.

## Further reactions
- alpha-D-Glucose <=> beta-D-Glucose (R01602, EC 5.1.3.3). Catalysed by aldose 1-epimerase: T8J41_15835.
- beta-D-Glucose => beta-D-Glucose 6-phosphate. ATP + beta-D-Glucose <=> ADP + beta-D-Glucose 6-phosphate (R01600, EC 2.7.1.2). Catalysed by glucokinase: T8J41_05905.
- alpha-D-Glucose 6-phosphate <=> beta-D-Glucose 6-phosphate (R02739, EC 5.3.1.9). Catalysed by glucose-6-phosphate isomerase: pgi.
- alpha-D-Glucose 6-phosphate <=> beta-D-Fructose 6-phosphate (R02740, EC 5.3.1.9). Catalysed by glucose-6-phosphate isomerase: pgi.
- D-Fructose 6-phosphate <=> D-Fructose 1,6-bisphosphate. Diphosphate + D-Fructose 6-phosphate <=> Orthophosphate + D-Fructose 1,6-bisphosphate (R00764, EC 2.7.1.90). Catalysed by ATP-dependent phosphofructokinase / diphosphate-dependent phosphofructokinase: T8J41_08120.
- Pyruvate <=> Phosphoenolpyruvate. ATP + Pyruvate + Orthophosphate <=> AMP + Phosphoenolpyruvate + Diphosphate (R00206, EC 2.7.9.1). Catalysed by pyruvate, orthophosphate dikinase: ppdK (T8J41_19150).
- Acetate => Acetyl-CoA. ATP + Acetate + CoA <=> AMP + Diphosphate + Acetyl-CoA (R00235, EC 6.2.1.1). Catalysed by acetyl-CoA synthetase: acs (T8J41_07410), T8J41_09070.
- Acetaldehyde <=> Acetate. Acetaldehyde + NAD+ + H2O <=> Acetate + NADH + H+ (R00710, EC 1.2.1.3). Catalysed by aldehyde dehydrogenase (NAD+): T8J41_02170, T8J41_11165, T8J41_20040, T8J41_22240.
- Acetaldehyde <=> Acetate. Acetaldehyde + NADP+ + H2O <=> Acetate + NADPH + H+ (R00711, EC 1.2.1.-). Catalysed by aldehyde dehydrogenase: adh (T8J41_02405).
- Ethanol <=> Acetaldehyde. Ethanol + NAD+ <=> Acetaldehyde + NADH + H+ (R00754, EC 1.1.1.1). Catalysed by alcohol dehydrogenase: T8J41_14815, T8J41_16790; S-(hydroxymethyl)glutathione dehydrogenase / alcohol dehydrogenase: T8J41_12005, T8J41_14440.
- D-Glucose 1-phosphate <=> alpha-D-Glucose 6-phosphate (R00959, EC 5.4.2.2). Catalysed by phosphomannomutase / phosphoglucomutase: T8J41_19085.

## Modules complete in this genome
- Glycolysis, core module involving three-carbon compounds (M00002)
- Gluconeogenesis, oxaloacetate => fructose-6P (M00003)
- Glycolysis (Embden-Meyerhof pathway), glucose => pyruvate (M00001)
- Pyruvate oxidation, pyruvate => acetyl-CoA (M00307)
